A KEGG organism pathway
Organism: Rhodococcus sp. 008 (Prokaryotes > Bacteria > Actinomycetota > Rhodococcus)
Genes are placed on KEGG's reference pathway by orthology. The organism may not use every step.

## Reactions
- O-1-Alk-1-enyl-2-acyl-sn-glycero-3-phosphoethanolamine => 1-Alkenyl-2-acylglycerol. O-1-Alk-1-enyl-2-acyl-sn-glycero-3-phosphoethanolamine + H2O <=> 1-Alkenyl-2-acylglycerol + Ethanolamine phosphate (R07381, EC 3.1.4.3). Catalysed by phospholipase C: AOT96_08725.
- Acylglycerone phosphate => O-Alkylglycerone phosphate. Acylglycerone phosphate + Long-chain alcohol <=> O-Alkylglycerone phosphate + Long-chain acid anion (R04311, EC 2.5.1.26). Catalysed by alkyldihydroxyacetonephosphate synthase: AOT96_05080.

Name of this pathway: Ether lipid metabolism - Rhodococcus sp. 008
KEGG pathway rhod00565
Class: Metabolism > Lipid metabolism
